Cell cycle organisation > mitosis and meiosis > sister chromatid separation > cohesin establishment > N-acetyltransferase cohesin cofactor (CTF7)
Panicum hallii, MapMan bin assignment (PLAZA 5.0)

Identifier: 13.3.4.3.3
Parent bin: Cell cycle organisation > mitosis and meiosis > sister chromatid separation > cohesin establishment

Genes assigned to this bin (1):
- Pahal.7G207400
